Pathway: Glutathione metabolism - Shewanella benthica
KEGG pathway sbk00480
Organism: Shewanella benthica (Prokaryotes > Bacteria > other Gammaproteobacteria > Shewanella)
Projected from a reference pathway through KEGG orthologs, so not all of it need apply to this organism.
Class: Metabolism > Metabolism of other amino acids

Glutathione biosynthesis, glutamate => glutathione (module M00118, complete in this genome)
1. L-Glutamate => gamma-L-Glutamyl-L-cysteine. ATP + L-Glutamate + L-Cysteine <=> ADP + Orthophosphate + gamma-L-Glutamyl-L-cysteine (R00894, EC 6.3.2.2). Catalysed by glutamate---cysteine ligase: gshA (SHEWBE_3805).
2. gamma-L-Glutamyl-L-cysteine => Glutathione. ATP + gamma-L-Glutamyl-L-cysteine + Glycine <=> ADP + Orthophosphate + Glutathione (R00497, EC 6.3.2.3). Catalysed by glutathione synthase: gshB (SHEWBE_4361).

Further reactions
5-Oxoproline => L-Glutamate. ATP + 5-Oxoproline + 2 H2O <=> ADP + Orthophosphate + L-Glutamate (R00251, EC 3.5.2.9). Catalysed by 5-oxoprolinase (ATP-hydrolysing) subunit A: ybgL (SHEWBE_0580); 5-oxoprolinase (ATP-hydrolysing) subunit B: ybgJ (SHEWBE_0582); 5-oxoprolinase (ATP-hydrolysing) subunit C: ybgK (SHEWBE_0581).
NADPH + Glutathione disulfide => NADP+ + Glutathione. 2 Glutathione + NADP+ <=> Glutathione disulfide + NADPH + H+ (R00115, EC 1.8.1.7). Catalysed by glutathione reductase (NADPH): gor (SHEWBE_0713).
Glutathione => Glutathione disulfide. Hydrogen peroxide + 2 Glutathione <=> Glutathione disulfide + 2 H2O (R00274, EC 1.11.1.9). Catalysed by glutathione peroxidase: gpo (SHEWBE_1807).
Glutathione => Cys-Gly + L-Glutamate. Glutathione + H2O <=> Cys-Gly + L-Glutamate (R00494, EC 3.4.19.13). Catalysed by gamma-glutamyltranspeptidase / glutathione hydrolase: ggt (SHEWBE_3089).
Cys-Gly => Glycine + L-Cysteine. Cys-Gly + H2O <=> L-Cysteine + Glycine (R00899, EC 3.4.11.1, 3.4.11.2, 3.4.11.23, 3.4.13.-). Catalysed by leucyl aminopeptidase: SHEWBE_3961, pepA (SHEWBE_4170), SHEWBE_2043; aminopeptidase N: pepN (SHEWBE_2392), SHEWBE_1519; dipeptidase D: pepD (SHEWBE_3962); PepB aminopeptidase: pepB (SHEWBE_1255).
Glutathione + L-Amino acid => (5-L-Glutamyl)-L-amino acid + Cys-Gly. Glutathione + L-Amino acid <=> Cys-Gly + (5-L-Glutamyl)-L-amino acid (R01262, EC 2.3.2.2). Catalysed by gamma-glutamyltranspeptidase / glutathione hydrolase: ggt.
RX + Glutathione => R-S-Glutathione. RX + Glutathione <=> Halide + R-S-Glutathione (R03522, EC 2.5.1.18). Catalysed by glutathione S-transferase: SHEWBE_3058, SHEWBE_4078, SHEWBE_4142, SHEWBE_0116, gst (SHEWBE_0719), SHEWBE_1989.
R-S-Glutathione => R-S-Cysteinylglycine + L-Glutamate. R-S-Glutathione + H2O <=> R-S-Cysteinylglycine + L-Glutamate (R03916, EC 2.3.2.2). Catalysed by gamma-glutamyltranspeptidase / glutathione hydrolase: ggt.
R-S-Cysteinylglycine => S-Substituted L-cysteine + Glycine. R-S-Cysteinylglycine + H2O <=> S-Substituted L-cysteine + Glycine (R04951, EC 3.4.11.1, 3.4.11.2, 3.4.11.23, 3.4.13.-). Catalysed by leucyl aminopeptidase: SHEWBE_3961, pepA, SHEWBE_2043; aminopeptidase N: pepN, SHEWBE_1519; dipeptidase D: pepD; PepB aminopeptidase: pepB.
Glutathione => Glutathione disulfide. 2 Glutathione + ROOH <=> Glutathione disulfide + H2O + ROH (R12578, EC 1.11.1.27). Catalysed by glutaredoxin/glutathione-dependent peroxiredoxin: SHEWBE_0732.
NADP+ => NADPH. Isocitrate + NADP+ <=> 2-Oxoglutarate + CO2 + NADPH + H+ (R00267, EC 1.1.1.42). Catalysed by isocitrate dehydrogenase: idh (SHEWBE_2370).
NADP+ => NADPH. 6-Phospho-D-gluconate + NADP+ <=> D-Ribulose 5-phosphate + CO2 + NADPH + H+ (R01528, EC 1.1.1.44). Catalysed by 6-phosphogluconate dehydrogenase: gndA (SHEWBE_1985).
NADP+ => NADPH. beta-D-Glucose 6-phosphate + NADP+ <=> D-Glucono-1,5-lactone 6-phosphate + NADPH + H+ (R02736, EC 1.1.1.363, 1.1.1.49). Catalysed by glucose-6-phosphate 1-dehydrogenase: zwf (SHEWBE_2617).
Putrescine => Spermidine. S-Adenosylmethioninamine + Putrescine <=> 5'-Methylthioadenosine + Spermidine (R01920, EC 2.5.1.16). Catalysed by spermidine synthase: SHEWBE_2953, speE (SHEWBE_1231).
Cadaverine => Aminopropylcadaverine. S-Adenosylmethioninamine + Cadaverine <=> 5'-Methylthioadenosine + Aminopropylcadaverine (R08359, EC 2.5.1.16). Catalysed by spermidine synthase: SHEWBE_2953, speE.

Modules complete in this genome
Glutathione biosynthesis, glutamate => glutathione (M00118)
